Pathway: Propanoate metabolism - Mauremys reevesii (Reeves's turtle)
KEGG pathway mrv00640
Organism: Mauremys reevesii (Reeves's turtle) (Eukaryotes > Animals > Reptiles > Testudines)
Projected from a reference pathway through KEGG orthologs, so not all of it need apply to this organism.
Class: Metabolism > Carbohydrate metabolism

Propanoyl-CoA metabolism, propanoyl-CoA => succinyl-CoA (module M00741, complete in this genome):
Step 1: Propanoyl-CoA => (S)-Methylmalonyl-CoA. ATP + Propanoyl-CoA + HCO3- <=> ADP + Orthophosphate + (S)-Methylmalonyl-CoA (R01859, EC 6.4.1.3). Catalysed by propionyl-CoA carboxylase alpha subunit: PCCA (120384204); propionyl-CoA carboxylase beta subunit: PCCB (120372296).
Step 2: (S)-Methylmalonyl-CoA <=> (R)-Methylmalonyl-CoA. (R)-Methylmalonyl-CoA <=> (S)-Methylmalonyl-CoA (R02765, EC 5.1.99.1). Catalysed by methylmalonyl-CoA/ethylmalonyl-CoA epimerase: MCEE (120373965).
Step 3: (R)-Methylmalonyl-CoA <=> Succinyl-CoA (R00833, EC 5.4.99.2). Catalysed by methylmalonyl-CoA mutase: MMUT (120401774).

Malonate semialdehyde pathway, propanoyl-CoA => acetyl-CoA (module M00013, partly present):
Step 1: Propanoyl-CoA <=> Propenoyl-CoA. Electron-transferring flavoprotein + Propanoyl-CoA <=> Reduced electron-transferring flavoprotein + Propenoyl-CoA (R04432, EC 1.3.8.1). Catalysed by butyryl-CoA dehydrogenase: ACADS (120386097). Alternatively: Propanoyl-CoA + Oxygen <=> Propenoyl-CoA + Hydrogen peroxide (R12356, EC 1.3.3.6). Catalysed by acyl-CoA oxidase: ACOX1 (120383297), ACOX3 (120406006).
Step 2: Propenoyl-CoA <=> 3-Hydroxypropionyl-CoA. 3-Hydroxypropionyl-CoA <=> Propenoyl-CoA + H2O (R03045, EC 4.2.1.17). Catalysed by enoyl-CoA hydratase: ECHS1 (120369400); enoyl-CoA hydratase / 3-hydroxyacyl-CoA dehydrogenase / 3,2-trans-enoyl-CoA isomerase: EHHADH (120372509); enoyl-CoA hydratase / long-chain 3-hydroxyacyl-CoA dehydrogenase: HADHA (120400398).
Step 3: 3-Hydroxypropionyl-CoA => 3-Hydroxypropanoate. 3-Hydroxypropanoate + CoA <=> 3-Hydroxypropionyl-CoA + H2O (R03158, EC 3.1.2.4). Catalysed by 3-hydroxyisobutyryl-CoA hydrolase: HIBCH (120374295).
Step 4: 3-Hydroxypropanoate <=> 3-Oxopropanoate. Reaction R01608. No gene is listed for this step.
Step 5: 3-Oxopropanoate => Acetyl-CoA. 3-Oxopropanoate + CoA + NAD+ <=> Acetyl-CoA + CO2 + NADH + H+ (R00705, EC 1.2.1.18, 1.2.1.27). Catalysed by malonate-semialdehyde dehydrogenase (acetylating) / methylmalonate-semialdehyde dehydrogenase: ALDH6A1 (120403088). Alternatively: 3-Oxopropanoate + CoA + NADP+ <=> Acetyl-CoA + CO2 + NADPH + H+ (R00706, EC 1.2.1.18). Catalysed by malonate-semialdehyde dehydrogenase (acetylating) / methylmalonate-semialdehyde dehydrogenase: ALDH6A1.

Further reactions:
Propanoyl-CoA <=> Propionyladenylate. Propionyladenylate + CoA <=> AMP + Propanoyl-CoA (R00926, EC 6.2.1.1, 6.2.1.17). Catalysed by acetyl-CoA synthetase: ACSS2 (120380545), ACSS1 (120400764), LOC120403270 (120403270); propionyl-CoA synthetase: ACSS3 (120395910).
Propionyladenylate <=> Propanoate. ATP + Propanoate <=> Diphosphate + Propionyladenylate (R01354, EC 6.2.1.1, 6.2.1.17). Catalysed by acetyl-CoA synthetase: ACSS2, ACSS1, LOC120403270; propionyl-CoA synthetase: ACSS3.
Thiamin diphosphate + 2-Oxobutanoate => 2-(alpha-Hydroxypropyl)thiamine diphosphate. 2-Oxobutanoate + Thiamin diphosphate <=> 2-(alpha-Hydroxypropyl)thiamine diphosphate + CO2 (R10996, EC 1.2.4.4). Catalysed by 2-oxoisovalerate dehydrogenase E1 component subunit alpha: BCKDHA (120388958); 2-oxoisovalerate dehydrogenase E1 component subunit beta: BCKDHB (120402115).
2-(alpha-Hydroxypropyl)thiamine diphosphate + Enzyme N6-(lipoyl)lysine <=> Enzyme N6-(S-propyldihydrolipoyl)lysine + Thiamin diphosphate (R10997, EC 1.2.4.4). Catalysed by 2-oxoisovalerate dehydrogenase E1 component subunit alpha: BCKDHA; 2-oxoisovalerate dehydrogenase E1 component subunit beta: BCKDHB.
Enzyme N6-(S-propyldihydrolipoyl)lysine => Enzyme N6-(dihydrolipoyl)lysine + Propanoyl-CoA. Propanoyl-CoA + Enzyme N6-(dihydrolipoyl)lysine <=> CoA + Enzyme N6-(S-propyldihydrolipoyl)lysine (R10998, EC 2.3.1.168). Catalysed by 2-oxoisovalerate dehydrogenase E2 component (dihydrolipoyl transacylase): DBT (120370273).
Enzyme N6-(dihydrolipoyl)lysine => Enzyme N6-(lipoyl)lysine. Enzyme N6-(dihydrolipoyl)lysine + NAD+ <=> Enzyme N6-(lipoyl)lysine + NADH + H+ (R07618, EC 1.8.1.4). Catalysed by dihydrolipoyl dehydrogenase: DLD (120392045).
beta-Alanine <=> 3-Oxopropanoate. beta-Alanine + 2-Oxoglutarate <=> 3-Oxopropanoate + L-Glutamate (R00908, EC 2.6.1.19). Catalysed by 4-aminobutyrate aminotransferase / (S)-3-amino-2-methylpropionate transaminase: ABAT (120373949).
Acetyl-CoA => Malonyl-CoA. ATP + Acetyl-CoA + HCO3- <=> ADP + Orthophosphate + Malonyl-CoA (R00742, EC 6.4.1.2). Catalysed by acetyl-CoA carboxylase / biotin carboxylase 2: ACACB (120386003); acetyl-CoA carboxylase / biotin carboxylase 1: ACACA (120387335).
Malonyl-CoA => Acetyl-CoA. Malonyl-CoA <=> Acetyl-CoA + CO2 (R00233, EC 4.1.1.9). Catalysed by malonyl-CoA decarboxylase: MLYCD (120384616).
(S)-Methylmalonyl-CoA => Propanoyl-CoA. (S)-Methylmalonyl-CoA <=> Propanoyl-CoA + CO2 (R00923, EC 4.1.1.-). Catalysed by ethylmalonyl-CoA/methylmalonyl-CoA decarboxylase: ECHDC1 (120400941).
(S)-Methylmalonate semialdehyde => Propanoyl-CoA. (S)-Methylmalonate semialdehyde + CoA + NAD+ <=> Propanoyl-CoA + CO2 + NADH + H+ (R00935, EC 1.2.1.27). Catalysed by malonate-semialdehyde dehydrogenase (acetylating) / methylmalonate-semialdehyde dehydrogenase: ALDH6A1.
Succinate <=> Succinyl-CoA. GTP + Succinate + CoA <=> GDP + Orthophosphate + Succinyl-CoA (R00432, EC 6.2.1.4). Catalysed by succinyl-CoA synthetase alpha subunit: SUCLG1 (120406168); succinyl-CoA synthetase beta subunit: SUCLG2 (120369333), SUCLA2 (120401014).
2-Hydroxybutanoic acid <=> 2-Oxobutanoate. 2-Hydroxybutanoic acid + NAD+ <=> 2-Oxobutanoate + NADH + H+ (R01000, EC 1.1.1.27). Catalysed by L-lactate dehydrogenase: 120404984, LDHB (120409602).

Modules complete in this genome:
Propanoyl-CoA metabolism, propanoyl-CoA => succinyl-CoA (M00741)
